Organism: Durio zibethinus
Source: MapMan bin assignment (PLAZA 5.0)

Subunit A (1):
Duzib128G1802

Subunit B (1):
Duzib084G1420

Subunit C (1):
Duzib235G0570

MapMan bin: Cell cycle organisation > DNA replication > maturation > ribonuclease H2 complex
Identifier: 13.2.4.1
Parent bin: Cell cycle organisation > DNA replication > maturation
Child terms with annotated genes: Cell cycle organisation > DNA replication > maturation > ribonuclease H2 complex > subunit A (1); Cell cycle organisation > DNA replication > maturation > ribonuclease H2 complex > subunit B (1); Cell cycle organisation > DNA replication > maturation > ribonuclease H2 complex > subunit C (1)
